Spermidine biosynthesis

Organism: Brachypodium distachyon
Source: Plant Reactome R-BDI-1119343; GO: spermidine biosynthetic process (GO:0008295)

Inferred computationally, by protein orthology, from the curated rice pathway; names of forms and residue numbers follow that pathway's proteins.

Part of: Amine and polyamine biosynthesis

Steps in order:

Step 1: Adenosylmethionine decarboxylase
Equation: AdoMet -> CO2 + dc-AdoMet
Compartment: cytosol
Enzyme or catalyst: adenosylmethionine decarboxylase, adenosylmethionine decarboxylase activity (EC 4.1.1.50)
Where:
  AdoMet = S-adenosyl-L-methionine zwitterion
  dc-AdoMet = S-adenosylmethioninaminium
  adenosylmethionine decarboxylase = any of LOC100821031, LOC100821874
Next: step 2
Leads on, in another pathway, to: Spermine synthase (in Spermine biosynthesis)

Step 2: Spermidine synthase
Equation: Putrescine + dc-AdoMet -> MTAD + SPM
Compartment: cytosol
Enzyme or catalyst: spermidine synthase, spermidine synthase activity (EC 2.5.1.16)
Where:
  Putrescine = 1,4-butanediammonium
  MTAD = 5'-S-methyl-5'-thioadenosine
  SPM = spermidine(3+)
  spermidine synthase = any of LOC100831817, LOC100846264
Follows, from another pathway: N-carbamoylputrescine amidase (in Putrescine biosynthesis II)

Genes (4): LOC100821031, LOC100821874, LOC100831817, LOC100846264